Organism: Marchantia polymorpha
Source: MapMan bin assignment (PLAZA 5.0)

Genes assigned to this bin (1):
- Mapoly0088s0047

MapMan bin: Protein biosynthesis > translation initiation > Pre-Initiation Complex (PIC) module > eIF2 Met-tRNA binding factor activity > eIF2-alpha kinase (GCN2)
Identifier: 17.4.1.2.5
Parent bin: Protein biosynthesis > translation initiation > Pre-Initiation Complex (PIC) module > eIF2 Met-tRNA binding factor activity
